Organism: Zostera marina
Source: MapMan bin assignment (PLAZA 5.0)

Genes assigned to this bin (2):
- Zosma04g06990
- Zosma04g07040

MapMan bin: DNA damage response > nucleotide excision repair (NER) > transcription-coupled nucleotide excision repair (TC-NER) > DNA repair protein (CSA)
Identifier: 14.6.2.1
Parent bin: DNA damage response > nucleotide excision repair (NER) > transcription-coupled nucleotide excision repair (TC-NER)
